phosphatidylglycerol biosynthesis II (non-plastidic)

Organism: Capsicum annuum
Source: CannuumCyc enzyme list, placed on PMN pathways by enzyme name (computationally predicted pathway/genome database)

Identifier: PWY4FS-8
Pathway class: Phosphatidylglycerol Biosynthesis
Sub-pathways: CDP-diacylglycerol biosynthesis I
Evidence in the reference record: computational

Summary (from the reference record of this pathway):
The biosynthesis of phosphatidylglycerol occurs at three subcellular locations, chloroplast, mitochondrion and ER. The chloroplastidic pathway (phosphatidylglycerol biosynthesis I (plastidic)) utilizes acyl-ACP as the acyl-donor [PMID 16774646], whereas the non-chloroplastidic pathway (depicted here) uses acyl-CoA as the acyl-donor.

Reaction steps:
[CDP-diacylglycerol biosynthesis I]
1. glycerone phosphate + NAD(P)H + H+ => sn-glycerol 3-phosphate + NAD(P)+ (EC 1.1.1.94; GLYC3PDEHYDROGBIOSYN-RXN)
   no enzyme is linked to this step in the database
2. an acyl-CoA + sn-glycerol 3-phosphate => a 2-lysophosphatidate + coenzyme A (EC 2.3.1.15; RXN-1381)
   enzyme: acyl-CoA:sn-glycerol-3-phosphate 1-O-acyltransferase, encoded by CA10g14380, CA10g14390, CA07g15440, CA01g07720, CA01g07730, CA00g52430, CA00g83890, CA02g28910, CA05g03160, CA05g10050, CA06g08180, CA06g08260, CA09g08990
3. an acyl-CoA + a 2-lysophosphatidate => a phosphatidate + coenzyme A (EC 2.3.1.51; RXN-1623)
   enzyme: acyl-CoA:1-acyl-sn-glycerol-3-phosphate 2-O-acyltransferase, encoded by CA10g15760, CA11g12890, CA10g20660, CA03g11150, CA04g19940, CA08g18340
4. CTP + a phosphatidate + H+ => a CDP-diacylglycerol + diphosphate (EC 2.7.7.41; CDPDIGLYSYN-RXN)
   enzyme: CTP:phosphatidate cytidyltransferase, encoded by CA04g00400, CA02g19340, CA03g06260, CA07g13110, CA07g19890, CA07g19900
5. a CDP-diacylglycerol + sn-glycerol 3-phosphate => CMP + a phosphatidylglycerophosphate + H+ (EC 2.7.8.5; PHOSPHAGLYPSYN-RXN)
   enzyme: phosphatidylglycerophosphate synthase, encoded by CA05g04050
6. a phosphatidylglycerophosphate + H2O => a phosphatidylglycerol + phosphate (EC 3.1.3.27; PGPPHOSPHA-RXN)
   enzyme: phosphatidylglycerophosphatase, encoded by CA07g15290, CA03g21900, CA09g08130

Genes (29): CA10g14380, CA10g14390, CA07g15440, CA01g07720, CA01g07730, CA00g52430, CA00g83890, CA02g28910, CA05g03160, CA05g10050, CA06g08180, CA06g08260, CA09g08990, CA10g15760, CA11g12890, CA10g20660, CA03g11150, CA04g19940, CA08g18340, CA04g00400, CA02g19340, CA03g06260, CA07g13110, CA07g19890, CA07g19900, CA05g04050, CA07g15290, CA03g21900, CA09g08130
